Lipoprotein biosynthesis (signal peptide cleavage) in Corticimicrobacter populi

Class: Protein modification. Proteins placed by automatic annotation (unreviewed entries).

Other members. Genes: lspA (DD235_03745, A0A2V1K8H8)
